Organism: Mus musculus (translated from human by orthology)
Modification: phosphorylation
Evidence: text mining, prediction, high-throughput screens or automatic expansion of pathway diagrams; not curated as such by hand; the effect may be indirect

Proteins and sites reported downstream:
1. Ctnnb1: Ser473 [REACH; PMID 21855541]; Ser552 [REACH; PMID 23618343]

Upstream protein: Cdh2
Protein name: Cadherin-2